Organism: Hyalella azteca. Proteins placed by automatic annotation (unreviewed entries).

Other members. Genes: LOC108672735 (A0A8B7NQF9)

Pathway: menaquinone biosynthesis (quinol/quinone metabolism) in Hyalella azteca.
